EMBL GEMs Prochlorothrix hollandica PCC 9006 CALU 1027: Glycine and Serine Metabolism
Organism: Prochlorothrix hollandica PCC 9006 CALU 1027
7 reactions and 4 genes.
The model file names no subsystems; reactions are grouped by the subsystem or pathway that their identifiers have in BiGG, VMH, KEGG or MetaCyc, so a group may be only a fragment of its pathway.

1. Alanine glyoxylate aminotransferase  irreversible, EC 2.6.1.44
   L-Alanine + Glyoxylate ⇌ Glycine + Pyruvate  (cytosol)
   Genes: WP_017714224.1

2. Glycine hydroxymethyltransferase, reversible, EC 2.1.2.1
   L-Serine + 5,6,7,8-Tetrahydrofolate ⇌ Glycine + H2O + 5,10-Methylenetetrahydrofolate  (cytosol)
   Genes: WP_017711683.1

3. Glycine C-acetyltransferase, EC 2.3.1.37
   Acetyl-CoA + Glycine ⇌ L-2-Amino-3-oxobutanoate + CoA  (cytosol)

4. D-serine dehydrogenase
   NADP+ + D-Serine ⇌ 2-Aminomalonate semialdehyde + H+ + NADPH  (cytosol)

5. L-serine dehydrogenase, EC 1.1.1.276
   NADP+ + L-Serine ⇌ 2-Aminomalonate semialdehyde + H+ + NADPH  (cytosol)
   Genes: WP_017713738.1

6. Phosphoglycerate dehydrogenase, EC 1.1.1.95
   3-Phospho-D-glycerate + NAD+ → 3-Phosphohydroxypyruvate + H+ + NADH  (cytosol)
   Genes: WP_017714487.1

7. Phosphoserine transaminase, EC 2.6.1.52
   3-Phosphohydroxypyruvate + L-Glutamate → 2-Oxoglutarate + O-Phospho-L-serine  (cytosol)